MapMan bin: Cell wall organisation > cutin and suberin > export
Species: Asparagus officinalis
Database: MapMan bin assignment (PLAZA 5.0)
Identifier: 21.9.4
Parent bin: Cell wall organisation > cutin and suberin
Child terms with annotated genes: Cell wall organisation > cutin and suberin > export > suberin/cutin lipid exporter (DSO) (3); Cell wall organisation > cutin and suberin > export > wax lipid exporter (CER5) (1); Cell wall organisation > cutin and suberin > export > cuticular lipid exporter (PEC1) (1); Cell wall organisation > cutin and suberin > export > cuticular lipid transfer accessory factor (LTPG) (1)

Cell wall organisation > cutin and suberin > export > suberin/cutin lipid exporter (DSO) (3):
- evm.TU.AsparagusV1_04.3458.V1.1
- evm.TU.AsparagusV1_07.2141.V1.1
- evm.TU.AsparagusV1_10.1235.V1.1

Cell wall organisation > cutin and suberin > export > wax lipid exporter (CER5) (1):
- evm.TU.AsparagusV1_02.1831.V1.1

Cell wall organisation > cutin and suberin > export > cuticular lipid exporter (PEC1) (1):
- evm.TU.AsparagusV1_01.1992.V1.1

Cell wall organisation > cutin and suberin > export > cuticular lipid transfer accessory factor (LTPG) (1):
evm.TU.AsparagusV1_04.1486.V1.1
